Formaldehyde degradation in Cercospora berteroae

Class: One-carbon metabolism. Proteins placed by automatic annotation (unreviewed entries).

Sub-pathway: formate from formaldehyde (glutathione route)
Step 1 of 3: S-(hydroxymethyl)glutathione synthase (EC 4.4.1.22). Genes: CBER1_08700 (A0A2S6C6M7)
  S-(hydroxymethyl)glutathione = glutathione + formaldehyde [RHEA:22488]
